One subsystem of EMBL GEMs Phaeobacter gallaeciensis DSM 26640, a genome-scale metabolic model of Phaeobacter gallaeciensis DSM 26640: 24 reactions and 2 genes.
The model file names no subsystems; reactions are grouped by the subsystem or pathway that their identifiers have in BiGG, VMH, KEGG or MetaCyc, so a group may be only a fragment of its pathway.

1. 3 Hydroxyacyl ACPCoA Transacylase
   (R)-3-Hydroxydecanoyl-[acyl-carrier protein] + CoA <-> Acyl carrier protein + (R)-Hydroxydecanoyl-CoA  (cytosol)

2. 3 Hydroxyacyl ACPCoA Transacylase
   (R)-3-Hydroxydodecanoyl-[acyl-carrier protein] + CoA <-> Acyl carrier protein + (R)-3-Hydroxydodecanoyl-CoA  (cytosol)

3. 3 Hydroxyacyl ACPCoA Transacylase
   (R)-3-Hydroxytetradecanoyl-[acyl-carrier protein] + CoA <-> Acyl carrier protein + (R)-3-hydroxytetradecanoyl-coa  (cytosol)

4. 3 Hydroxyacyl ACPCoA Transacylase
   (R)-3-Hydroxyhexanoyl-[acyl-carrier protein] + CoA <-> Acyl carrier protein + (R)-Hydroxyhexanoyl-CoA  (cytosol)

5. 3 Hydroxyacyl ACPCoA Transacylase
   (R)-3-Hydroxyoctanoyl-[acyl-carrier protein] + CoA <-> Acyl carrier protein + (R)-Hydroxyoctanoyl-CoA  (cytosol)

6. PHAPC80
   (R)-Hydroxyoctanoyl-CoA + Medium-chain length Polyhydroxyalkanoate growing. -> CoA + C8:0-Medium-chain length Polyhydroxyalkanoate.  (cytosol)
   Genes: phaC

7. DPHAPC80
   CoA + C8:0-Medium-chain length Polyhydroxyalkanoate. -> (R)-Hydroxyoctanoyl-CoA + Medium-chain length Polyhydroxyalkanoate growing.  (cytosol)

8. 3R  3 Hydroxyacyl CoANADP oxidoreductase, EC 1.1.1.36
   3-Oxooctanoyl-CoA + H+ + NADPH <-> NADP+ + (R)-Hydroxyoctanoyl-CoA  (cytosol)
   Genes: fabG

9. PHAPC100
   (R)-Hydroxydecanoyl-CoA + Medium-chain length Polyhydroxyalkanoate growing. -> CoA + C10:0-Medium-chain length Polyhydroxyalkanoate.  (cytosol)
   Genes: phaC

10. DPHAPC100
   CoA + C10:0-Medium-chain length Polyhydroxyalkanoate. -> (R)-Hydroxydecanoyl-CoA + Medium-chain length Polyhydroxyalkanoate growing.  (cytosol)

11. 3R  3 Hydroxyacyl CoANADP oxidoreductase, EC 1.1.1.36
   3-Oxodecanoyl-CoA + H+ + NADPH <-> NADP+ + (R)-Hydroxydecanoyl-CoA  (cytosol)
   Genes: fabG

12. PHAPC120
   (R)-3-Hydroxydodecanoyl-CoA + Medium-chain length Polyhydroxyalkanoate growing. -> CoA + C12:0-Medium-chain length Polyhydroxyalkanoate.  (cytosol)
   Genes: phaC

13. DPHAPC120
   CoA + C12:0-Medium-chain length Polyhydroxyalkanoate. -> (R)-3-Hydroxydodecanoyl-CoA + Medium-chain length Polyhydroxyalkanoate growing.  (cytosol)

14. R  Hydroxyacyl CoANADP oxidoreductase
   3-Oxododecanoyl-CoA + H+ + NADPH <-> NADP+ + (R)-3-Hydroxydodecanoyl-CoA  (cytosol)
   Genes: fabG

15. PHAPC121
   (R)-Hydroxydodecanoyl-5-en-CoA + Medium-chain length Polyhydroxyalkanoate growing. -> CoA + C12:1-Medium-chain length Polyhydroxyalkanoate.  (cytosol)
   Genes: phaC

16. DPHAPC121
   CoA + C12:1-Medium-chain length Polyhydroxyalkanoate. -> (R)-Hydroxydodecanoyl-5-en-CoA + Medium-chain length Polyhydroxyalkanoate growing.  (cytosol)

17. PHAPC140
   (R)-3-hydroxytetradecanoyl-coa + Medium-chain length Polyhydroxyalkanoate growing. -> CoA + C14:0-Medium-chain length Polyhydroxyalkanoate.  (cytosol)
   Genes: phaC

18. DPHAPC140
   CoA + C14:0-Medium-chain length Polyhydroxyalkanoate. -> (R)-3-hydroxytetradecanoyl-coa + Medium-chain length Polyhydroxyalkanoate growing.  (cytosol)

19. 3R  3 Hydroxyacyl CoANADP oxidoreductase, EC 1.1.1.36
   3-Oxotetradecanoyl-CoA + H+ + NADPH <-> NADP+ + (R)-3-hydroxytetradecanoyl-coa  (cytosol)
   Genes: fabG

20. PHAPC141
   (R)-3-hydroxy-cis-myristol-7-eoyl-CoA + Medium-chain length Polyhydroxyalkanoate growing. -> CoA + C14:1-Medium-chain length Polyhydroxyalkanoate.  (cytosol)
   Genes: phaC

21. DPHAPC141
   CoA + C14:1-Medium-chain length Polyhydroxyalkanoate. -> (R)-3-hydroxy-cis-myristol-7-eoyl-CoA + Medium-chain length Polyhydroxyalkanoate growing.  (cytosol)

22. PHAPC60
   (R)-Hydroxyhexanoyl-CoA + Medium-chain length Polyhydroxyalkanoate growing. -> CoA + C6:0-Medium-chain length Polyhydroxyalkanoate  (cytosol)
   Genes: phaC

23. DPHAPC60
   CoA + C6:0-Medium-chain length Polyhydroxyalkanoate -> (R)-Hydroxyhexanoyl-CoA + Medium-chain length Polyhydroxyalkanoate growing.  (cytosol)

24. 3R  3 Hydroxyacyl CoANADP oxidoreductase, EC 1.1.1.36
   3-Oxohexanoyl-CoA + H+ + NADPH <-> NADP+ + (R)-Hydroxyhexanoyl-CoA  (cytosol)
   Genes: fabG

Subsystem: PHAs Metabolism